AGORA2 Paenibacillus ihuae GD6: Respiration
Organism: Paenibacillus ihuae GD6
14 reactions and 36 genes.
Reactions are grouped by the subsystem they have in other AGORA2 strains.

reaction | equation | compartment | EC | gene rule | PMID
ATPS4: ATP synthase (four protons for one ATP) | ADP [cytoplasm] + 4 proton [extracellular] + hydrogenphosphate [cytoplasm] -> ATP [cytoplasm] + Water [cytoplasm] + 3 proton [cytoplasm] | several | 3.6.3.14 | AQR02_RS20430 and unknown genes and AQR02_RS20440 and AQR02_RS20425 and AQR02_RS20435 and AQR02_RS20420 | -
CYTBD: cytochrome oxidase bd (ubiquinol-8: 2 protons) | 2 proton [cytoplasm] + 0.5 O2 [cytoplasm] + Ubiquinol-8 [cytoplasm] -> Water [cytoplasm] + 2 proton [extracellular] + Ubiquinone-8 [cytoplasm] | several | 1.10.3.14 | (AQR02_RS22325 and AQR02_RS22330) or unknown genes and AQR02_RS23795 and unknown gene) or (AQR02_RS22320 and (AQR02_RS22310 or AQR02_RS22315) and AQR02_RS12015 and unknown genes | -
CYTB_B3: menaquinol oxidase (7:2 protons) | 4 proton [cytoplasm] + Menaquinol 7 [cytoplasm] + 0.5 O2 [cytoplasm] -> Water [cytoplasm] + 4 proton [extracellular] + Menaquinone 7 [cytoplasm] | several | 1.10.3.12 | (AQR02_RS12010 or AQR02_RS00625) and AQR02_RS00620 and (AQR02_RS00630 or AQR02_RS12005) and AQR02_RS12000 | -
CYOR3: Cytochrome-c reductase (menaquinol 7: 3 protons) | 2 Ferricytochrome c [cytoplasm] + proton [cytoplasm] + Menaquinol 7 [cytoplasm] <-> 2 Ferrocytochrome C [cytoplasm] + 3 proton [extracellular] + Menaquinone 7 [cytoplasm] | several | 1.10.2.2 | AQR02_RS16060 and AQR02_RS16065 and AQR02_RS16055 | -
CYO1b: cytochrome-c oxidase (2 protons) | 2 Ferrocytochrome C + 2 proton + 0.5 O2 -> 2 Ferricytochrome c + Water | cytoplasm | 1.9.3.1 | AQR02_RS24960 or AQR02_RS24945 or AQR02_RS24955 or AQR02_RS24950 | -
CYOO3: cytochrome-c oxidase (H+/e- = 2) | 2 Ferrocytochrome C [cytoplasm] + 6 proton [cytoplasm] + 0.5 O2 [cytoplasm] -> 2 Ferricytochrome c [cytoplasm] + Water [cytoplasm] + 4 proton [extracellular] | several | 1.9.3.1 | AQR02_RS24955 and AQR02_RS24950 and AQR02_RS24960 and AQR02_RS24945 | -
HYD1: hydrogenase (ubiquinone-8: 2 protons) | Hydrogen [cytoplasm] + 2 proton [cytoplasm] + Ubiquinone-8 [cytoplasm] -> 2 proton [extracellular] + Ubiquinol-8 [cytoplasm] | several | 1.12.99.6 | AQR02_RS22330 and unknown genes and AQR02_RS24790 and unknown genes | -
NADH5: NADH dehydrogenase (ubiquinone-8 ) | proton + Nicotinamide adenine dinucleotide - reduced + Ubiquinone-8 -> Nicotinamide adenine dinucleotide + Ubiquinol-8 | cytoplasm | 1.6.5.3 | AQR02_RS25080 or AQR02_RS23915 or AQR02_RS12145 or AQR02_RS08190 or AQR02_RS11645 or AQR02_RS23960 | -
NADH9: NADH dehydrogenase (demethylmenaquinone-8 & 0 protons) | 2-Demethylmenaquinone 8 + proton + Nicotinamide adenine dinucleotide - reduced -> 2-Demethylmenaquinol 8 + Nicotinamide adenine dinucleotide | cytoplasm | 1.6.5.3 | AQR02_RS11645 or AQR02_RS23960 or AQR02_RS08190 or AQR02_RS12145 or AQR02_RS23915 or AQR02_RS25080 | -
CYTBD2: cytochrome oxidase bd (menaquinol-8: 2 protons) | 2 proton [cytoplasm] + Menaquinol 8 [cytoplasm] + 0.5 O2 [cytoplasm] -> Water [cytoplasm] + 2 proton [extracellular] + Menaquinone 8 [cytoplasm] | several | 1.10.3.12 | AQR02_RS22330 or AQR02_RS22325 or AQR02_RS23795 | -
NADH10: NADH dehydrogenase (menaquinone-8 & 0 protons) | proton + Menaquinone 8 + Nicotinamide adenine dinucleotide - reduced -> Menaquinol 8 + Nicotinamide adenine dinucleotide | cytoplasm | 1.6.5.3 | AQR02_RS23915 or AQR02_RS25080 or AQR02_RS12145 or AQR02_RS08190 or AQR02_RS23960 or AQR02_RS11645 | -
NO3R2: Nitrate reductase (Menaquinol-8) | 2 proton [cytoplasm] + Menaquinol 8 [cytoplasm] + Nitrate [cytoplasm] -> Water [cytoplasm] + 2 proton [extracellular] + Menaquinone 8 [cytoplasm] + Nitrite [cytoplasm] | several | 1.7.99.4 | AQR02_RS17225 | -
NTRIR2x: nitrite Reductase (NADH) | 5 proton + 3 Nicotinamide adenine dinucleotide - reduced + Nitrite -> 2 Water + 3 Nicotinamide adenine dinucleotide + Ammonium | cytoplasm | 1.7.1.15 | AQR02_RS18040 or (AQR02_RS17225 and unknown gene and (AQR02_RS17220 or AQR02_RS10495)) | -
NTRIR2y: Nitrite reductase (NADP) | 5 proton + 3 Nicotinamide adenine dinucleotide phosphate - reduced + Nitrite -> 2 Water + 3 Nicotinamide adenine dinucleotide phosphate + Ammonium | cytoplasm | 1.7.1.4 | AQR02_RS17225 or AQR02_RS18040 or AQR02_RS10495 or AQR02_RS17220 | -